AMP biosynthesis via de novo pathway in Candidatus Nitrosocosmicus oleophilus

Class: Purine metabolism. Proteins placed by automatic annotation (unreviewed entries).

Sub-pathway: AMP from IMP
Step 1 of 2: adenylosuccinate synthase (EC 6.3.4.4). Genes: purA (NMY3_03355, A0A654M1B6)
  IMP + L-aspartate + GTP = N(6)-(1,2-dicarboxyethyl)-AMP + GDP + phosphate + 2 H(+) [RHEA:15753]
Step 2 of 2: adenylosuccinate lyase (EC 4.3.2.2). Genes: purB (NMY3_00807, A0A654LX70)
  (2S)-2-[5-amino-1-(5-phospho-beta-D-ribosyl)imidazole-4-carboxamido]succinate = 5-amino-1-(5-phospho-beta-D-ribosyl)imidazole-4-carboxamide + fumarate [RHEA:23920]
  N(6)-(1,2-dicarboxyethyl)-AMP = fumarate + AMP [RHEA:16853]
